Pathway: Glutathione metabolism - Aureispira anguillae
KEGG pathway aup00480
Organism: Aureispira anguillae (Prokaryotes > Bacteria > Bacteroidota > Aureispira)
Derived from the reference map by orthology, which does not show that the pathway is active here.
Only part of this genome's gene assignments is listed here.
Class: Metabolism > Metabolism of other amino acids

Reactions:
  5-Oxoproline => L-Glutamate. ATP + 5-Oxoproline + 2 H2O <=> ADP + Orthophosphate + L-Glutamate (R00251, EC 3.5.2.9). Catalysed by 5-oxoprolinase (ATP-hydrolysing) subunit A: AsAng_0000950; 5-oxoprolinase (ATP-hydrolysing) subunit B: AsAng_0000940.
  Glutathione => Glutathione disulfide. Hydrogen peroxide + 2 Glutathione <=> Glutathione disulfide + 2 H2O (R00274, EC 1.11.1.9). Catalysed by glutathione peroxidase: AsAng_0036640, AsAng_0036650, AsAng_0036740, AsAng_0048530.
  Glutathione => Cys-Gly + L-Glutamate. Glutathione + H2O <=> Cys-Gly + L-Glutamate (R00494, EC 3.4.19.13). Catalysed by gamma-glutamyltranspeptidase / glutathione hydrolase: AsAng_0021260, AsAng_0050640.
  Cys-Gly => Glycine + L-Cysteine. Cys-Gly + H2O <=> L-Cysteine + Glycine (R00899, EC 3.4.11.1). Catalysed by leucyl aminopeptidase: AsAng_0062120.
  Glutathione + L-Amino acid => (5-L-Glutamyl)-L-amino acid + Cys-Gly. Glutathione + L-Amino acid <=> Cys-Gly + (5-L-Glutamyl)-L-amino acid (R01262, EC 2.3.2.2). Catalysed by gamma-glutamyltranspeptidase / glutathione hydrolase: AsAng_0021260, AsAng_0050640.
  R-S-Glutathione => R-S-Cysteinylglycine + L-Glutamate. R-S-Glutathione + H2O <=> R-S-Cysteinylglycine + L-Glutamate (R03916, EC 2.3.2.2). Catalysed by gamma-glutamyltranspeptidase / glutathione hydrolase: AsAng_0021260, AsAng_0050640.
  R-S-Cysteinylglycine => S-Substituted L-cysteine + Glycine. R-S-Cysteinylglycine + H2O <=> S-Substituted L-cysteine + Glycine (R04951, EC 3.4.11.1). Catalysed by leucyl aminopeptidase: AsAng_0062120.
  NADP+ => NADPH. Isocitrate + NADP+ <=> 2-Oxoglutarate + CO2 + NADPH + H+ (R00267, EC 1.1.1.42). Catalysed by isocitrate dehydrogenase: AsAng_0058120.
